One subsystem of EMBL GEMs Terriglobus roseus GAS232, a genome-scale metabolic model of Terriglobus roseus GAS232: 5 reactions and 1 gene.
The model file names no subsystems; reactions are grouped by the subsystem or pathway that their identifiers have in BiGG, VMH, KEGG or MetaCyc, so a group may be only a fragment of its pathway.

1. Dehydroshikimate dehydratase, EC 4.2.1.118
   3-Dehydroshikimate => H2O + 3,4-Dihydroxybenzoate  (cytosol)

2. Protocatechuate 3 4 dioxygenase, EC 1.13.11.3
   O2 + 3,4-Dihydroxybenzoate => 2 H+ + Cis,cis-Butadiene-1,2,4-tricarboxylate  (cytosol)

3. MUCCY kt, EC 5.5.1.2
   H+ + Cis,cis-Butadiene-1,2,4-tricarboxylate => 4-Carboxymuconolactone  (cytosol)

4. 4CMLCL kt, EC 4.1.1.44
   H+ + 4-Carboxymuconolactone => CO2 + 5-Oxo-4,5-dihydrofuran-2-acetate  (cytosol)

5. 3-oxoadipate enol-lactone hydrolase, EC 3.1.1.24
   H2O + 5-Oxo-4,5-dihydrofuran-2-acetate => H+ + 3-Oxoadipate  (cytosol)
   Genes: WP_083345281.1

Subsystem: Aromatic Compounds Degradation, B Ketoadipate pathway